Lipid metabolism > glycerolipid biosynthesis > phosphatidylethanolamine > CDP-ethanolamine pathway > CTP:phosphorylethanolamine cytidylyltransferase
Sorghum bicolor, MapMan bin assignment (PLAZA 5.0)

Identifier: 5.2.4.1.3
Parent bin: Lipid metabolism > glycerolipid biosynthesis > phosphatidylethanolamine > CDP-ethanolamine pathway

Genes assigned to this bin (2):
- LOC110437030 (ethanolamine-phosphate cytidylyltransferase-like)
- LOC8083030 (ethanolamine-phosphate cytidylyltransferase)
